7-cyano-7-deazaguanine biosynthesis in Defluviicoccus vanus

Class: Purine metabolism. Proteins placed by automatic annotation (unreviewed entries).

Member: 6-carboxytetrahydropterin synthase (EC 4.1.2.50). Genes: queD (HQ394_04205, A0A7H1MZ26), HQ394_18495 (A0A7H1N5F1)
  7,8-dihydroneopterin 3'-triphosphate + H2O = 6-carboxy-5,6,7,8-tetrahydropterin + triphosphate + acetaldehyde + 2 H(+) [RHEA:27966]
Member: 7-carboxy-7-deazaguanine synthase (EC 4.3.99.3). Genes: queE (HQ394_04200, A0A7H1N5Y7)
  6-carboxy-5,6,7,8-tetrahydropterin + H(+) = 7-carboxy-7-carbaguanine + NH4(+) [RHEA:27974]
Member: 7-cyano-7-deazaguanine synthase (EC 6.3.4.20). Genes: queC (HQ394_02825, A0A7H1N5V4)
  7-carboxy-7-carbaguanine + NH4(+) + 2 ATP = 7-cyano-7-carbaguanine + 2 AMP + 2 diphosphate + 2 H(+) [RHEA:27982]
